Organism: Setaria italica
Source: MapMan bin assignment (PLAZA 5.0)

Genes assigned to this bin (1):
- Seita.6G013600

MapMan bin: Cellular respiration > tricarboxylic acid cycle > succinate dehydrogenase complex > components > component SDH6
Identifier: 2.3.6.1.6
Parent bin: Cellular respiration > tricarboxylic acid cycle > succinate dehydrogenase complex > components
